Pathway: Tryptophan metabolism - Streptomyces huangiella
KEGG pathway shug00380
Organism: Streptomyces huangiella (Prokaryotes > Bacteria > Actinomycetota > Streptomyces)
The steps and any description are KEGG's general ones. This genome's genes are matched to them by orthology.
Only part of this genome's gene assignments is listed here.
Class: Metabolism > Amino acid metabolism

Reactions:
L-Tryptophan => L-Formylkynurenine. L-Tryptophan + Oxygen <=> L-Formylkynurenine (R00678, EC 1.13.11.11). Catalysed by tryptophan 2,3-dioxygenase: ABVG11_17820.
3-Hydroxy-L-kynurenine => 3-Hydroxyanthranilate. 3-Hydroxy-L-kynurenine + H2O <=> 3-Hydroxyanthranilate + L-Alanine (R02668, EC 3.7.1.3). Catalysed by kynureninase: kynU (ABVG11_17815).
2-Aminomuconate semialdehyde => 2-Aminomuconate. 2-Aminomuconate semialdehyde + NAD+ + H2O <=> 2-Aminomuconate + H+ + NADH (R03889, EC 1.2.1.32). Catalysed by aminomuconate-semialdehyde/2-hydroxymuconate-6-semialdehyde dehydrogenase: ABVG11_34590.
3-Hydroxyanthranilate => Cinnavalininate. 2 3-Hydroxyanthranilate + 4 Oxygen <=> Cinnavalininate + 2 Superoxide + 2 Hydrogen peroxide + 2 H+ (R02670, EC 1.11.1.21). Catalysed by catalase-peroxidase: katG (ABVG11_32150).
L-Formylkynurenine => Formylanthranilate. L-Formylkynurenine + H2O <=> Formylanthranilate + L-Alanine (R03936, EC 3.7.1.3). Catalysed by kynureninase: kynU.
L-Kynurenine => Anthranilate. L-Kynurenine + H2O <=> Anthranilate + L-Alanine (R00987, EC 3.7.1.3). Catalysed by kynureninase: kynU.
Crotonoyl-CoA => (S)-3-Hydroxybutanoyl-CoA. (S)-3-Hydroxybutanoyl-CoA <=> Crotonoyl-CoA + H2O (R03026, EC 4.2.1.17). Catalysed by enoyl-CoA hydratase: ABVG11_12050.
